L-phenylalanine biosynthesis in Acidovorax temperans

Class: Amino-acid biosynthesis. Proteins placed by automatic annotation (unreviewed entries).

Sub-pathway: phenylpyruvate from prephenate
Step 1 of 1: prephenate dehydratase (EC 4.2.1.51); chorismate mutase (EC 5.4.99.5). Genes: RP29_11555 (A0A0D7K8M5)
  prephenate + H(+) = 3-phenylpyruvate + CO2 + H2O [RHEA:21648]
  chorismate = prephenate [RHEA:13897]
